S-adenosyl-L-methionine biosynthesis in Murinocardiopsis flavida

Class: Amino-acid biosynthesis. Proteins placed by automatic annotation (unreviewed entries).

Sub-pathway: S-adenosyl-L-methionine from L-methionine
Step 1 of 1: methionine adenosyltransferase (EC 2.5.1.6). Genes: metK (CLV63_110155, A0A2P8DI21)
  L-methionine + ATP + H2O = S-adenosyl-L-methionine + phosphate + diphosphate [RHEA:21080]
